Teichoic acid biosynthesis - Nonomuraea coxensis
KEGG pathway ncx00552
Organism: Nonomuraea coxensis (Prokaryotes > Bacteria > Actinomycetota > Nonomuraea)
Genes are placed on KEGG's reference pathway by orthology. The organism may not use every step.
Class: Metabolism > Glycan biosynthesis and metabolism

[Reactions]
  di-trans,poly-cis-Undecaprenyl diphosphate => di-trans,poly-cis-Undecaprenyl phosphate. di-trans,poly-cis-Undecaprenyl diphosphate + H2O <=> di-trans,poly-cis-Undecaprenyl phosphate + Orthophosphate (R05627, EC 3.6.1.27). Catalysed by undecaprenyl-diphosphatase: uppP (Nocox_03025).
  UDP-N-acetyl-D-glucosamine + di-trans,poly-cis-Undecaprenyl phosphate => N-Acetyl-alpha-D-glucosaminyl-diphospho-ditrans,octacis-undecaprenol. UDP-N-acetyl-D-glucosamine + di-trans,poly-cis-Undecaprenyl phosphate <=> N-Acetyl-alpha-D-glucosaminyl-diphospho-ditrans,octacis-undecaprenol + UMP (R12859, EC 2.7.8.33). Catalysed by UDP-GlcNAc:undecaprenyl-phosphate/decaprenyl-phosphate GlcNAc-1-phosphate transferase: wecA (Nocox_07980).
  CDP-glycerol + 4-O-[(2R)-1-Glycerophospho]-N-acetyl-beta-D-mannosaminyl-(1->4)-N-acetyl-alpha-D-glucosaminyl-diphospho-ditrans,octacis-undecaprenol => PolyGroP-WTA. n CDP-glycerol + 4-O-[(2R)-1-Glycerophospho]-N-acetyl-beta-D-mannosaminyl-(1->4)-N-acetyl-alpha-D-glucosaminyl-diphospho-ditrans,octacis-undecaprenol <=> n CMP + PolyGroP-WTA (R12861, EC 2.7.8.12). Catalysed by CDP-glycerol glycerophosphotransferase: tagF2 (Nocox_36310).
